EMBL GEMs Actinoplanes globisporus DSM 43857: Cofactor and Prosthetic Group Biosynthesis
Organism: Actinoplanes globisporus DSM 43857
141 reactions and 153 genes.
The model file names no subsystems; reactions are grouped by the subsystem or pathway that their identifiers have in BiGG, VMH, KEGG or MetaCyc, so a group may be only a fragment of its pathway.

- 5'-Deoxyadenosine + H2O → 5'-deoxyribose + Adenine in the cytosol. 5'-deoxyadenosine nuclosidase, no gene assigned.
- Chorismate + L-Glutamine → 4-amino-4-deoxychorismate + L-Glutamate in the cytosol. 4-amino-4-deoxychorismate synthase (EC 2.6.1.85), encoded by WP_020509566.1.
- 4-amino-4-deoxychorismate → 4-Aminobenzoate + H+ + Pyruvate in the cytosol. 4-aminobenzoate synthase (EC 4.1.3.38), encoded by WP_020509566.1 or WP_020513068.1.
- 4-Aminobenzoate + 6-hydroxymethyl-dihydropterin pyrophosphate → Dihydropteroate + Diphosphate in the cytosol. Dihydropteroate synthase (EC 2.5.1.15), encoded by WP_020510579.1 or WP_084699327.1.
- ATP + Dihydropteroate + L-Glutamate → ADP + 7,8-Dihydrofolate + H+ + Phosphate in the cytosol. Dihydrofolate synthase (EC 6.3.2.17), encoded by WP_020512589.1.
- 7,8-Dihydrofolate + H+ + NADPH ⇌ NADP+ + 5,6,7,8-Tetrahydrofolate in the cytosol. Dihydrofolate reductase (EC 1.5.1.3), encoded by WP_020512540.1 or WP_026206635.1.
- Glyceraldehyde 3-phosphate + H+ + Pyruvate → CO2 + 1-deoxy-D-xylulose 5-phosphate in the cytosol. 1-deoxy-D-xylulose 5-phosphate synthase (EC 2.2.1.7), encoded by WP_020512558.1.
- 1-deoxy-D-xylulose 5-phosphate + H+ + NADPH → 2-C-methyl-D-erythritol 4-phosphate + NADP+ in the cytosol. 1-deoxy-D-xylulose reductoisomerase (EC 1.1.1.267), encoded by WP_020517933.1.
- 2-C-methyl-D-erythritol 4-phosphate + CTP + H+ → 4-(cytidine 5'-diphospho)-2-C-methyl-D-erythritol + Diphosphate in the cytosol. 2-C-methyl-D-erythritol 4-phosphate cytidylyltransferase (EC 2.7.7.60), encoded by WP_020513166.1.
- 4-(cytidine 5'-diphospho)-2-C-methyl-D-erythritol + ATP → 2-phospho-4-(cytidine 5'-diphospho)-2-C-methyl-D-erythritol + ADP + H+ in the cytosol. 4-(cytidine 5'-diphospho)-2-C-methyl-D-erythritol kinase (EC 2.7.1.148), encoded by WP_026205968.1.
- 2-phospho-4-(cytidine 5'-diphospho)-2-C-methyl-D-erythritol → 2-C-methyl-D-erythritol 2,4-cyclodiphosphate + CMP in the cytosol. 2-C-methyl-D-erythritol 2,4-cyclodiphosphate synthase (EC 4.6.1.12), encoded by WP_020513165.1.
- 2-C-methyl-D-erythritol 2,4-cyclodiphosphate + NADH → 1-hydroxy-2-methyl-2-(E)-butenyl 4-diphosphate + H2O + NAD+ in the cytosol. 2C-methyl-D-erythritol 2,4 cyclodiphosphate dehydratase, encoded by WP_026206985.1.
- H+ + 1-hydroxy-2-methyl-2-(E)-butenyl 4-diphosphate + NADH → Dimethylallyl diphosphate + H2O + NAD+ in the cytosol. 1-hydroxy-2-methyl-2-(E)-butenyl 4-diphosphate reductase (dmpp) (EC 1.17.1.2), encoded by WP_020513467.1 or WP_040432672.1.
- Dimethylallyl diphosphate + Isopentenyl diphosphate → Geranyl diphosphate + Diphosphate in the cytosol. Dimethylallyltranstransferase (EC 2.5.1.1), encoded by WP_020512171.1 or WP_026206797.1.
- Geranyl diphosphate + Isopentenyl diphosphate → Farnesyl diphosphate + Diphosphate in the cytosol. Geranyltranstransferase (EC 2.5.1.10), encoded by WP_020512819.1 or WP_020516910.1 or WP_026206797.1.
- Farnesyl diphosphate + H2O + Protoheme → Heme O + Diphosphate in the cytosol. Heme O synthase (EC 2.5.1.-), encoded by WP_020513504.1.
- Farnesyl diphosphate + 5 Isopentenyl diphosphate → All-trans-Octaprenyl diphosphate + 5 Diphosphate in the cytosol. Octaprenyl pyrophosphate synthase (EC 2.5.1.90), encoded by WP_020512171.1 or WP_026206797.1 or WP_040433405.1.
- 1,4-Dihydroxy-2-naphthoate + H+ + All-trans-Octaprenyl diphosphate → 2-Demethylmenaquinol 8 + CO2 + Diphosphate in the cytosol. 1,4-dihydroxy-2-naphthoate octaprenyltransferase (EC 2.5.1.74), encoded by WP_020515106.1 and WP_020515109.1.
- 2-Demethylmenaquinol 8 + S-Adenosyl-L-methionine → S-Adenosyl-L-homocysteine + H+ + Menaquinol 8 in the cytosol. S-adenosylmethione:2-demthylmenaquinole methyltransferase (menaquinone 8) (EC 2.1.1.163), encoded by WP_020515911.1 or WP_020516604.1.
- 4-Hydroxybenzoate + All-trans-Octaprenyl diphosphate → 3-Octaprenyl-4-hydroxybenzoate + Diphosphate in the cytosol. Hydroxybenzoate octaprenyltransferase (EC 2.5.1.39), no gene assigned.
- 3-Octaprenyl-4-hydroxybenzoate + H+ → 2-Octaprenylphenol + CO2 in the cytosol. Octaprenyl-hydroxybenzoate decarboxylase (EC 4.1.1.98), encoded by WP_020515105.1 or WP_020515109.1.
- 2-Octaprenylphenol + 0.5 O2 → 2-Octaprenyl-6-hydroxyphenol in the cytosol. 2-Octaprenylphenol hydroxylase, encoded by WP_020511681.1.
- Isopentenyl diphosphate ⇌ Dimethylallyl diphosphate in the cytosol. Isopentenyl-diphosphate D-isomerase (EC 5.3.3.2), encoded by WP_020509707.1 or WP_020516907.1.
- H+ + 1-hydroxy-2-methyl-2-(E)-butenyl 4-diphosphate + NADH → H2O + Isopentenyl diphosphate + NAD+ in the cytosol. 1-hydroxy-2-methyl-2-(E)-butenyl 4-diphosphate reductase (ipdp) (EC 1.17.1.2), encoded by WP_020513467.1 or WP_040432672.1.
- 1-deoxy-D-xylulose 5-phosphate + NAD+ + O-Phospho-4-hydroxy-L-threonine → CO2 + H+ + 2 H2O + NADH + Pyridoxine 5'-phosphate + Phosphate in the cytosol. Pyridoxine 5'-phosphate synthase, no gene assigned.
- O2 + Pyridoxine 5'-phosphate → Hydrogen peroxide + Pyridoxal 5'-phosphate in the cytosol. Pyridoxine 5'-phosphate oxidase (EC 1.4.3.5), encoded by WP_020513643.1 or WP_020515308.1.
- D-Alanine + Pyridoxal 5'-phosphate → Pyridoxamine 5'-phosphate + Pyruvate in the cytosol. D-alanine transaminase, encoded by WP_020516759.1.
- H2O + Pyridoxamine 5'-phosphate → Phosphate + Pyridoxamine in the cytosol. Hypothetical enyme (EC 3.1.3.74), encoded by WP_020510121.1.
- H2O + O2 + Pyridoxamine 5'-phosphate → Hydrogen peroxide + Ammonium + Pyridoxal 5'-phosphate in the cytosol. Pyridoxamine 5'-phosphate oxidase (EC 1.4.3.5), encoded by WP_020513643.1 or WP_020515308.1.
- L-Alanine + Pyridoxal 5'-phosphate → Pyridoxamine 5'-phosphate + Pyruvate in the cytosol. Alanine transaminase, encoded by WP_020516759.1.
- H2O + Pyridoxal 5'-phosphate → Phosphate + Pyridoxal in the cytosol. Pyridoxal 5-phosphate phosphatase (EC 3.1.3.74), encoded by WP_020510121.1 or WP_020511117.1 or WP_085944310.1.
- ATP + Pyridoxal → ADP + H+ + Pyridoxal 5'-phosphate in the cytosol. Pyridoxal kinase (EC 2.7.1.35), no gene assigned.
- H2O + Pyridoxine 5'-phosphate → Phosphate + Pyridoxine in the cytosol. Pyridoxine 5-phosphate phosphatase (EC 3.1.3.74), encoded by WP_020510121.1 or WP_085944310.1.
- ATP + L-Cysteine + 1-deoxy-D-xylulose 5-phosphate + L-Tyrosine → 4-Methyl-5-(2-phosphoethyl)-thiazole + L-Alanine + AMP + CO2 + H+ + H2O + Diphosphate + 4-Hydroxy-benzyl alcohol in the cytosol. Thiazole phosphate synthesis, encoded by WP_020513621.1 or WP_020513623.1.
- 2-Methyl-4-amino-5-hydroxymethylpyrimidine diphosphate + 4-Methyl-5-(2-phosphoethyl)-thiazole + H+ → Diphosphate + Thiamin monophosphate in the cytosol. Thiamine-phosphate diphosphorylase (EC 2.5.1.3), encoded by WP_020513620.1 or WP_020513625.1.
- ATP + Thiamin monophosphate → ADP + Thiamine diphosphate in the cytosol. Thiamine-phosphate kinase (EC 2.7.4.16), encoded by WP_020518022.1 or WP_026205332.1.
- H2O + Thiamine diphosphate → H+ + Phosphate + Thiamin monophosphate in the cytosol. Thiamin pyrophosphatase (EC 3.6.1.15), encoded by WP_020517957.1 or WP_026206499.1.
- 2 H2O + Thiamine diphosphate → H+ + 2 Phosphate + Thiamin in the cytosol. Acidphosphatase (EC 3.1.3.2), encoded by WP_020512977.1.
- ATP + Thiamin → ADP + H+ + Thiamin monophosphate in the cytosol. Thiamine kinase (EC 2.7.1.89), no gene assigned.
- ATP + L-Cysteine + L-Glutamate → ADP + Gamma-L-Glutamyl-L-cysteine + H+ + Phosphate in the cytosol. Gamma-glutamylcysteine synthetase (EC 6.3.2.2), encoded by WP_020511328.1 or WP_020513542.1.
- ATP + Gamma-L-Glutamyl-L-cysteine + Glycine → ADP + Reduced glutathione + H+ + Phosphate in the cytosol. Glutathione synthetase (EC 6.3.2.3), no gene assigned.
- Formaldehyde + Reduced glutathione ⇌ Hydroxymethylglutathione in the cytosol. Formaldehyde glutathione ligase (spontaneous) (EC 4.4.1.22), spontaneous (no gene).
- Hydroxymethylglutathione + NAD+ ⇌ S-Formylglutathione + H+ + NADH in the cytosol. Formaldehyde dehydrogenase (EC 1.1.1, 1.1.1.284), encoded by WP_020511413.1 or WP_040431306.1.
- S-Formylglutathione + H2O → Formate + Reduced glutathione + H+ in the cytosol. S-Formylglutathione hydralase (EC 3.1.2.12), encoded by WP_020517751.1.
- Oxidized glutathione + H+ + NADPH ⇌ 2 Reduced glutathione + NADP+ in the cytosol. Glutathione oxidoreductase (EC 1.8.1.7), encoded by WP_020515986.1.
- ATP + L-Glutamate + TRNA (Glu) → AMP + L-Glutamyl-tRNA(Glu) + Diphosphate in the cytosol. Glutamyl-tRNA synthetase (EC 6.1.1.24), encoded by WP_020516662.1.
- L-Glutamyl-tRNA(Glu) + H+ + NADPH → L-Glutamate 1-semialdehyde + NADP+ + TRNA (Glu) in the cytosol. Glutamyl-tRNA reductase (EC 1.2.1.70), encoded by WP_020512975.1.
- L-Glutamate 1-semialdehyde ⇌ 5-Amino-4-oxopentanoate in the cytosol. Glutamate-1-semialdehyde aminotransferase (EC 5.4.3.8), encoded by WP_020516338.1 or WP_051115417.1.
- 2 5-Amino-4-oxopentanoate → H+ + 2 H2O + Porphobilinogen in the cytosol. Porphobilinogen synthase (EC 4.2.1.24), encoded by WP_020512972.1.
- H2O + 4 Porphobilinogen → Hydroxymethylbilane + 4 Ammonium in the cytosol. Hydroxymethylbilane synthase (EC 4.3.1.8), encoded by WP_020512974.1.
- Hydroxymethylbilane → H2O + Uroporphyrinogen III in the cytosol. Uroporphyrinogen-III synthase (EC 4.2.1.75), encoded by WP_020512973.1.
- 2 S-Adenosyl-L-methionine + Uroporphyrinogen III → 2 S-Adenosyl-L-homocysteine + Dihydrosirohydrochlorin + H+ in the cytosol. Uroporphyrinogen methyltransferase (EC 2.1.1.107), encoded by WP_020514556.1.
- Dihydrosirohydrochlorin + NAD+ → H+ + NADH + Sirohydrochlorin in the cytosol. Sirohydrochlorin dehydrogenase (NAD) (EC 1.3.1.76), encoded by WP_020514556.1.
- Fe2+ + Sirohydrochlorin → 3 H+ + Siroheme in the cytosol. Sirohydrochlorin ferrochelatase (EC 4.99.1.4), encoded by WP_020514556.1.
- Dihydrosirohydrochlorin + NAD+ → H+ + NADH + Sirohydrochlorin 2 in the cytosol. SHCHD3, encoded by WP_020514556.1.
- 4 H+ + Uroporphyrinogen III → 4 CO2 + Coproporphyrinogen III in the cytosol. Uroporphyrinogen decarboxylase (uroporphyrinogen III) (EC 4.1.1.37), encoded by WP_084699139.1.
- Coproporphyrinogen III + 2 H+ + O2 → 2 CO2 + 2 H2O + Protoporphyrinogen IX in the cytosol. Coproporphyrinogen oxidase (O2 required) (EC 1.3.3.3), encoded by WP_040432619.1.
- 1.5 O2 + Protoporphyrinogen IX → 3 H2O + Protoporphyrin in the cytosol. Protoporphyrinogen oxidase (aerobic) (EC 1.3.3.4), encoded by WP_020512546.1 or WP_020512758.1 or WP_020513243.1.
- Fe2+ + Protoporphyrin → 2 H+ + Protoheme in the cytosol. Ferrochelatase (EC 4.99.1.1), encoded by WP_020510122.1.
- L-Glutamate + 2-Oxo-3-hydroxy-4-phosphobutanoate ⇌ 2-Oxoglutarate + O-Phospho-4-hydroxy-L-threonine in the cytosol. O-Phospho-4-hydroxy-L-threonine:2-oxoglutarate aminotransferase (EC 2.6.1.52), encoded by WP_020515310.1.
- 2-Oxoglutarate + H+ + Isochorismate → 2-succinyl-5-enolpyruvyl-6-hydroxy-3-cyclohexene-1-carboxylate + CO2 in the cytosol. 2-succinyl-5-enolpyruvyl-6-hydroxy-3-cyclohexene-1-carboxylate synthase (EC 2.2.1.9), no gene assigned.
- 2-succinyl-5-enolpyruvyl-6-hydroxy-3-cyclohexene-1-carboxylate → 2-Succinyl-6-hydroxy-2,4-cyclohexadiene-1-carboxylate + Pyruvate in the cytosol. 2-succinyl-6-hydroxy-2,4-cyclohexadiene 1-carboxylate synthase (EC 4.2.99.20), encoded by WP_020511961.1.
- 2-Succinyl-6-hydroxy-2,4-cyclohexadiene-1-carboxylate → H2O + O-Succinylbenzoate in the cytosol. O-succinylbenzoate-CoA synthase (EC 4.2.1.113), encoded by WP_020518355.1.
- ATP + CoA + O-Succinylbenzoate → AMP + Diphosphate + O-Succinylbenzoyl-CoA in the cytosol. O-succinylbenzoate-CoA ligase (EC 6.2.1.26), encoded by WP_020511900.1 or WP_020515844.1 or WP_020517744.1.
- H2O + O-Phospho-4-hydroxy-L-threonine → 4-Hydroxy-L-threonine + Phosphate in the cytosol. 4-Hydroxy-L-threonine synthase (EC 4.2.3.1), encoded by WP_020513261.1.
- 2-Demethylmenaquinone 8 + S-Adenosyl-L-methionine → S-Adenosyl-L-homocysteine + H+ + Menaquinone 8 in the cytosol. S-adenosylmethione:2-demethylmenaquinone methyltransferase, encoded by WP_020514306.1 or WP_020514325.1 or WP_020516604.1.
- 5-amino-1-(5-phospho-D-ribosyl)imidazole + H2O → 4-Amino-2-methyl-5-phosphomethylpyrimidine + 2 Formate + 4 H+ in the cytosol. 4-amino-2-methyl-5-phosphomethylpyrimidine synthetase, encoded by WP_020513626.1.
- 4-Amino-2-methyl-5-phosphomethylpyrimidine + ATP → 2-Methyl-4-amino-5-hydroxymethylpyrimidine diphosphate + ADP in the cytosol. Phosphomethylpyrimidine kinase (EC 2.7.4.7), encoded by WP_020513625.1.
- 2-Methyl-4-amino-5-hydroxymethylpyrimidine diphosphate + H2O → 4-Amino-2-methyl-5-phosphomethylpyrimidine + H+ + Phosphate in the cytosol. 2-Methyl-4-amino-5-hydroxymethylpyrimidine diphosphatase, encoded by WP_020511117.1 or WP_020517957.1 or WP_026206499.1.
- 5-amino-1-(5-phospho-D-ribosyl)imidazole + H2O + NAD+ → 4-Amino-2-methyl-5-phosphomethylpyrimidine + 2 Formate + 3 H+ + NADH in the cytosol. 4-amino-2-methyl-5-phosphomethylpyrimidine synthetase, encoded by WP_020513626.1.
- L-Aspartate + H+ → Beta-Alanine + CO2 in the cytosol. Aspartate 1-decarboxylase (EC 4.1.1.15), encoded by WP_020509513.1 or WP_020510296.1 or WP_020512999.1 or WP_020513191.1.
- Beta-Alanine + ATP + (R)-Pantoate → AMP + H+ + (R)-Pantothenate + Diphosphate in the cytosol. Pantothenate synthase (EC 6.3.2.1), encoded by WP_020513192.1.
- ATP + (R)-Pantothenate → D-4'-Phosphopantothenate + ADP + H+ in the cytosol. Pantothenate kinase (EC 2.7.1.33), encoded by WP_020513187.1.
- D-4'-Phosphopantothenate + CTP + L-Cysteine → N-((R)-4-Phosphopantothenoyl)-L-cysteine + CMP + H+ + Diphosphate in the cytosol. Phosphopantothenate-cysteine ligase (EC 6.3.2.5), encoded by WP_020516644.1 or WP_020517551.1.
- N-((R)-4-Phosphopantothenoyl)-L-cysteine + H+ → CO2 + Pantetheine 4'-phosphate in the cytosol. Phosphopantothenoylcysteine decarboxylase (EC 4.1.1.36), encoded by WP_020516644.1 or WP_020517551.1.
- ATP + H+ + Pantetheine 4'-phosphate → Dephospho-CoA + Diphosphate in the cytosol. Pantetheine-phosphate adenylyltransferase (EC 2.7.7.3), encoded by WP_040434207.1.
- ATP + Dephospho-CoA → ADP + CoA + H+ in the cytosol. Dephospho-CoA kinase (EC 2.7.1.24), encoded by WP_026206108.1.
- L-Aspartate + Fumarate → H+ + Iminoaspartate + Succinate in the cytosol. L-aspartate oxidase (EC 1.5.99), encoded by WP_020513189.1.
- Dihydroxyacetone phosphate + Iminoaspartate → 2 H2O + Phosphate + Quinolinate in the cytosol. Quinolinate synthase (EC 2.5.1.72), encoded by WP_040432521.1.
- 2 H+ + 5-Phospho-alpha-D-ribose 1-diphosphate + Quinolinate → CO2 + Nicotinate D-ribonucleotide + Diphosphate in the cytosol. Nicotinate-nucleotide diphosphorylase (carboxylating) (EC 2.4.2.19), encoded by WP_020513188.1.
- L-Cysteine + Dethiobiotin → L-Alanine + Biotin + 2 H+ in the cytosol. Biotin synthase (ala-L producing), encoded by WP_026205866.1.
- Dethiobiotin + 2 Sulfur ⇌ Biotin + Hydrogen sulfide in the cytosol. Biotin synthase (EC 2.8.1.6), encoded by WP_026205866.1.
- ATP + Cobinamide + H+ ⇌ Adenosyl cobinamide + Inorganic triphosphate in the cytosol. Cobinamide adenyltransferase (EC 2.5.1.17), encoded by WP_020518665.1.
- ATP + Cob(I)alamin + H+ ⇌ Adenosylcobalamin + Inorganic triphosphate in the cytosol. Cob(I)alamin adenosyltransferase (EC 2.5.1.17), encoded by WP_020518665.1.
- ATP + Cobinamide + H2O → Adenosyl cobinamide + Phosphate + Diphosphate in the cytosol. Cobinamide adenyltransferase, no gene assigned.
- ATP + Cob(I)alamin + H2O → Adenosylcobalamin + Phosphate + Diphosphate in the cytosol. Cob(I)alamin adenosyltransferase (EC 2.5.1.17), no gene assigned.
- Chorismate → 4-Hydroxybenzoate + Pyruvate in the cytosol. Chorismate pyruvate lyase (EC 4.1.3.40), no gene assigned.
- GTP + H2O → Cyclic pyranopterin monophosphate + Diphosphate in the cytosol. Cyclic pyranopterin monophosphate synthase (EC 4.1.99.18), encoded by WP_026205596.1 and WP_026205601.1.
- Cyclic pyranopterin monophosphate + Cu2+ + 2 MoaD Protein with thiocarboxylate → 5 H+ + 2 MoaD Protein with carboxylate + Molybdopterin in the cytosol. Molybdopterin synthase, no gene assigned.
- ATP + H+ + MoaD Protein with carboxylate → MoaD Protein with bound AMP + Diphosphate in the cytosol. Molybdopterin synthase sulfurylase, encoded by WP_020510229.1.
- IscS with bound sulfur + MoaD Protein with bound AMP + NADH → AMP + IscS sulfur acceptor protein + MoaD Protein with thiocarboxylate + NAD+ in the cytosol. MoaD sulfuration (nadh, assumed), no gene assigned.
- L-Cysteine + IscS sulfur acceptor protein → L-Alanine + IscS with bound sulfur in the cytosol. ISC Cysteine desulfuration, encoded by WP_026207020.1.
- ATP + H+ + Molybdopterin → Adenylated molybdopterin + Diphosphate in the cytosol. Molybdopterin adenylyltransferase (EC 2.7.7.75), encoded by WP_040432186.1.
- Molybdenum cofactor + Adenylated molybdopterin → AMP + Bis-molybdenum cofactor + Cu2+ in the cytosol. Bis-molybdenum cofactor synthase, encoded by WP_020511141.1 or WP_020512922.1.
- Bis-molybdenum cofactor + GTP + H+ → Bis-molybdopterin mono-guanine dinucleotide + Diphosphate in the cytosol. Bis-molybdopterin guanine dinucleotide synthase (single GDP), no gene assigned.
- Bis-molybdopterin mono-guanine dinucleotide + GTP + H+ → Bis-molybdopterin guanine dinucleotide + Diphosphate in the cytosol. Bis-molybdopterin guanine dinucleotide synthase, no gene assigned.
- 2 H+ + Molybdate + Adenylated molybdopterin → AMP + Cu2+ + H2O + Molybdenum cofactor in the cytosol. Molybdenum cofactor synthase, encoded by WP_020511141.1 or WP_020512922.1.
- D-Ribulose 5-phosphate → 3,4-dihydroxy-2-butanone 4-phosphate + Formate + H+ in the cytosol. 3,4-Dihydroxy-2-butanone-4-phosphate synthase (EC 4.1.99.12), encoded by WP_020517205.1.
- 4-(1-D-Ribitylamino)-5-aminouracil + 3,4-dihydroxy-2-butanone 4-phosphate → 6,7-Dimethyl-8-(1-D-ribityl)lumazine + 2 H2O + Phosphate in the cytosol. Riboflavin synthase (EC 2.5.1.78), encoded by WP_020517536.1 and WP_020517538.1.
- 2 6,7-Dimethyl-8-(1-D-ribityl)lumazine → 4-(1-D-Ribitylamino)-5-aminouracil + Riboflavin in the cytosol. Riboflavin synthase (EC 2.5.1.9), encoded by WP_020517536.1 and WP_020517538.1.
- ATP + Riboflavin → ADP + FMN + H+ in the cytosol. Riboflavin kinase (EC 2.7.1.26), encoded by WP_020517789.1 or WP_020517892.1.
- ATP + FMN + H+ → FAD + Diphosphate in the cytosol. FMN adenylyltransferase (EC 2.7.7.2), encoded by WP_020517892.1.
- FMN + H+ + NADH → Reduced FMN + NAD+ in the cytosol. FMN reductase (EC 1.5.1.42), encoded by WP_020510075.1 or WP_020510340.1 or WP_020510476.1 or WP_020512784.1 or WP_020514908.1.
- FMN + H+ + NADPH → Reduced FMN + NADP+ in the cytosol. FMN reductase (EC 1.5.1.39), encoded by WP_020510075.1 or WP_020510476.1 or WP_020512784.1 or WP_020514908.1.
- ATP + 1-deoxy-D-xylulose → ADP + 1-deoxy-D-xylulose 5-phosphate + H+ in the cytosol. 1-Deoxy-D-xylulose kinase (EC 2.7.1), encoded by WP_020509547.1 or WP_020514630.1 or WP_020514804.1.
- D-Erythrose 4-phosphate + H2O + NAD+ ⇌ 4-Phospho-D-erythronate + 2 H+ + NADH in the cytosol. Erythrose 4-phosphate dehydrogenase (EC 1.2.1.72), encoded by WP_020509811.1 or WP_020516610.1.
- 4-Phospho-D-erythronate + NAD+ ⇌ H+ + NADH + 2-Oxo-3-hydroxy-4-phosphobutanoate in the cytosol. Erythronate 4-phosphate (4per) dehydrogenase (EC 1.1.1.290), no gene assigned.
- FAD + H+ + NADH → FADH2 + NAD+ in the cytosol. FAD reductase (EC 1.5.1.45), encoded by WP_020510075.1.
- FADH2 + 2 Fe3+ → FAD + 2 Fe2+ + 2 H+ in the cytosol. Fe(III) reduction, encoded by WP_020510075.1.
- ATP + GDP → AMP + H+ + Guanosine 3',5'-bis(diphosphate) in the cytosol. GDP diphosphokinase (EC 2.7.6.5), no gene assigned.
- H2O + Guanosine 3',5'-bis(diphosphate) → GDP + Diphosphate in the cytosol. Guanosine-3',5'-bis(diphosphate) 3'-diphosphatase (EC 3.1.7.2), encoded by WP_020515462.1.
- Reduced glutathione + H2O → Cys-Gly + L-Glutamate in the periplasm. Glutathione hydralase (periplasmic) (EC 3.4.19, 3.4.19.13), encoded by WP_020508970.1 or WP_020513542.1 or WP_020517778.1.
- GTP + H2O → 2-Amino-4-hydroxy-6-(erythro-1,2,3-trihydroxypropyl)dihydropteridine triphosphate + Formate + H+ in the cytosol. GTP cyclohydrolase I (EC 3.5.4.16), encoded by WP_020509536.1 or WP_020509565.1 or WP_026206461.1.
- 2-Amino-4-hydroxy-6-(erythro-1,2,3-trihydroxypropyl)dihydropteridine triphosphate + H2O → Dihydroneopterin monophosphate + H+ + Diphosphate in the cytosol. Dihydroneopterin triphosphate pyrophosphatase (EC 3.6.1.67), encoded by WP_020512778.1 or WP_020513675.1 or WP_020516555.1 or WP_020518037.1 or WP_026206127.1 or WP_026206923.1.
- Dihydroneopterin monophosphate + H2O → Dihydroneopterin + Phosphate in the cytosol. Dihydroneopterin monophosphate dephosphorylase (EC 3.6.1.-), encoded by WP_020515211.1 or WP_026206127.1 or WP_026206499.1 or WP_026206923.1.
- Dihydroneopterin ⇌ 6-hydroxymethyl dihydropterin + Glycolaldehyde in the cytosol. Dihydroneopterin aldolase reversible (EC 4.1.2.25), encoded by WP_026206456.1.
- 6-hydroxymethyl dihydropterin + ATP → 6-hydroxymethyl-dihydropterin pyrophosphate + AMP + H+ in the cytosol. 6-hydroxymethyl-dihydropterin pyrophosphokinase (EC 2.7.6.3), no gene assigned.
- GTP + 3 H2O → 2,5-Diamino-6-(ribosylamino)-4-(3H)-pyrimidinone 5'-phosphate + Formate + 2 H+ + Diphosphate in the cytosol. GTP cyclohydrolase II (25drapp) (EC 3.5.4.25), encoded by WP_020516606.1 or WP_020517205.1.
- 2,5-Diamino-6-(ribosylamino)-4-(3H)-pyrimidinone 5'-phosphate + H+ + H2O → 5-Amino-6-(5'-phosphoribosylamino)uracil + Ammonium in the cytosol. Diaminohydroxyphosphoribosylaminopryrimidine deaminase (25drapp) (EC 3.5.4.26), encoded by WP_020517539.1.
- 5-Amino-6-(5'-phosphoribosylamino)uracil + H+ + NADPH → 5-Amino-6-(5'-phosphoribitylamino)uracil + NADP+ in the cytosol. 5-amino-6-(5-phosphoribosylamino)uracil reductase (EC 1.1.1.193), encoded by WP_020512502.1 or WP_020517043.1 or WP_020517539.1.
- 5-Amino-6-(5'-phosphoribitylamino)uracil + H2O → 4-(1-D-Ribitylamino)-5-aminouracil + Phosphate in the cytosol. Pyrimidine phosphatase (EC 3.1.3.-), no gene assigned.
- ATP + GTP → AMP + Guanosine 3'-diphosphate 5'-triphosphate + H+ in the cytosol. GTP diphosphokinase (EC 2.7.6.5), encoded by WP_020517628.1.
- Guanosine 3'-diphosphate 5'-triphosphate + H2O → GTP + Diphosphate in the cytosol. Guanosine 3'-diphosphate 5'-triphosphate 3'-diphosphatase (EC 3.1.7.2), encoded by WP_020515462.1.
- 4-Amino-5-hydroxymethyl-2-methylpyrimidine + ATP → 4-Amino-2-methyl-5-phosphomethylpyrimidine + ADP + H+ in the cytosol. Hydroxymethylpyrimidine kinase (ATP) (EC 2.7.1.49), encoded by WP_020513059.1 or WP_020513625.1.
- Chorismate ⇌ Isochorismate in the cytosol. Isochorismate synthase (EC 5.4.4.2), no gene assigned.
- H2O + Isochorismate → 2,3-Dihydro-2,3-dihydroxybenzoate + Pyruvate in the cytosol. Isochorismatase (EC 3.3.2.1), encoded by WP_084699015.1.
- 2,3-Dihydro-2,3-dihydroxybenzoate + NAD+ ⇌ 2,3-Dihydroxybenzoate + H+ + NADH in the cytosol. 2,3-dihydro-2,3-dihydroxybenzoate dehydrogenase (EC 1.3.1.28), encoded by WP_020511014.1 or WP_020514019.1.
- 2,3-Dihydroxybenzoate + ATP + H+ → (2,3-Dihydroxybenzoyl)adenylate + Diphosphate in the cytosol. 2,3-dihydroxybenzoate adenylate synthase (EC 2.7.7.58), encoded by WP_020511451.1 or WP_020515844.1.
- 3 (2,3-Dihydroxybenzoyl)adenylate + 3 L-seryl-AMP → 6 AMP + Enterochelin + 9 H+ in the cytosol. Enterochelin synthase, encoded by WP_020510470.1.
- 2,3-Dihydroxybenzoate + ATP → (2,3-Dihydroxybenzoyl)adenylate + Diphosphate in the cytosol. 2,3-dihydroxybenzoate adenylate synthase (EC 2.7.7.58), encoded by WP_020515844.1.
- 3-Methyl-2-oxobutanoate + H2O + 5,10-Methylenetetrahydrofolate → 2-Dehydropantoate + 5,6,7,8-Tetrahydrofolate in the cytosol. 3-methyl-2-oxobutanoate hydroxymethyltransferase (EC 2.1.2.11), encoded by WP_020509637.1 or WP_020517424.1.
- 2-Dehydropantoate + H+ + NADPH → NADP+ + (R)-Pantoate in the cytosol. 2-dehydropantoate 2-reductase (EC 1.1.1.169), encoded by WP_020517738.1 or WP_084699030.1.
- H2O + NAD+ → AMP + 2 H+ + NMN in the cytosol. NAD diphosphatase (EC 3.6.1.9), encoded by WP_020513796.1 or WP_020516555.1 or WP_020517403.1 or WP_084699527.1.
- ATP + H+ + NMN → NAD+ + Diphosphate in the cytosol. Nicotinamide-nucleotide adenylyltransferase (EC 2.7.7.18), encoded by WP_020517957.1.
- ATP + NAD+ → ADP + H+ + NADP+ in the cytosol. NAD kinase (EC 2.7.1.23), encoded by WP_020509286.1 or WP_026206233.1.
- H2O + NAD+ → ADPribose + H+ + Nicotinamide in the cytosol. NAD nucleosidase (EC 3.5.1.-), no gene assigned.
- H2O + Nicotinamide → Nicotinate + Ammonium in the cytosol. Nicotinamidase (EC 3.5.1.19), encoded by WP_020514192.1 or WP_020514528.1 or WP_020518530.1.
- ATP + H2O + Nicotinate + 5-Phospho-alpha-D-ribose 1-diphosphate → ADP + Nicotinate D-ribonucleotide + Phosphate + Diphosphate in the cytosol. Nicotinic acid mononucleotide pyrophosphorylase (EC 6.3.4.21), encoded by WP_020514193.1.
- ATP + Deamino-NAD+ + Ammonium → AMP + H+ + NAD+ + Diphosphate in the cytosol. NAD synthase (nh3) (EC 6.3.1.5), encoded by WP_020517425.1 or WP_026205758.1.
- ATP + N Ribosylnicotinamide C11H15N2O5 → ADP + H+ + NMN in the cytosol. Ribosylnicotinamide kinase (EC 2.7.1.22), encoded by WP_020514537.1.
- ATP + H+ + L-Serine ⇌ Diphosphate + L-seryl-AMP in the cytosol. (L-seryl)adenylate synthase, encoded by WP_084699395.1.